A KEGG organism pathway
Organism: Bergeyella porcorum (Prokaryotes > Bacteria > Bacteroidota > Bergeyella)
The steps and any description are KEGG's general ones. This genome's genes are matched to them by orthology.

Genes
- BPO_2310: hypothetical protein [K12340]
- BPO_0442: hypothetical protein [K12340]
- secDF (BPO_0111): protein translocase subunit SecDF [K12257]
- secE (BPO_0902): preprotein translocase subunit SecE [K03073]
- secG (BPO_0677): preprotein translocase subunit SecG [K03075]
- secY (BPO_1858): protein translocase subunit secY/sec61 alpha [K03076]
- yajC (BPO_1985): preprotein translocase subunit YajC [K03210]
- BPO_2342: YidC/Oxa1 family membrane protein insertase [K03217]
- ftsY (BPO_2035): fused signal recognition particle receptor [K03110]
- BPO_0424: signal recognition particle subunit FFH/SRP54 (srp54) [K03106; EC 3.6.5.4]
- tatA (BPO_0748): preprotein translocase [K03116]
- tatB (BPO_0479): preprotein translocase [K03117]
- tatC (BPO_0006): twin arginine-targeting protein translocase TatC [K03118]

The pathway described above: Bacterial secretion system - Bergeyella porcorum
KEGG pathway bpor03070
Class: Environmental Information Processing > Membrane transport

Gram-negative bacteria secrete a wide range of proteins whose functions include biogenesis of organelles, such as pilli and flagella, nutrient acquisition, virulence, and efflux of drugs and other toxins. Six distinct secretion systems have been shown to mediate protein export through the inner and outer membranes of Gram-negative bacteria. These pathways are highly conserved throughout the Gram-negative bacterial species. In Gram-positive bacteria, secreted proteins are commonly translocated across the single membrane by the Sec pathway or the two-arginine (Tat) pathway.
